Organism: Brucella ovis ATCC 25840. Proteins placed by automatic annotation (unreviewed entries).

Sub-pathway: L-ornithine and urea from L-arginine
Step 1 of 1: arginase (EC 3.5.3.1). Genes: rocF (BOV_A0843, A0A0H3ATM6)
  L-arginine + H2O = urea + L-ornithine [RHEA:20569]

Pathway: urea cycle (nitrogen metabolism) in Brucella ovis ATCC 25840.
